7,8-dihydroneopterin triphosphate biosynthesis in Lacticaseibacillus manihotivorans DSM 13343 = JCM 12514

Class: Cofactor biosynthesis. Proteins placed by automatic annotation (unreviewed entries).

Sub-pathway: 7,8-dihydroneopterin triphosphate from GTP
Step 1 of 1: GTP cyclohydrolase I (EC 3.5.4.16). Genes: folE (FD01_GL000755, A0A0R1QKH7)
  GTP + H2O = 7,8-dihydroneopterin 3'-triphosphate + formate + H(+) [RHEA:17473]
